MapMan bin: RNA biosynthesis > transcriptional regulation > B3  transcription factor superfamily > transcription factor (RAV/NGATHA)
Species: Aegilops tauschii
Database: MapMan bin assignment (PLAZA 5.0)
Identifier: 15.5.5.3
Parent bin: RNA biosynthesis > transcriptional regulation > B3  transcription factor superfamily

Genes assigned to this bin (21):
- AET1Gv20516000
- AET1Gv20896200
- AET1Gv20896300
- AET1Gv20896600
- AET1Gv20896800
- AET2Gv20880200
- AET2Gv21015300
- AET3Gv20117800
- AET3Gv20118000
- AET3Gv20118400
- AET3Gv20630400
- AET4Gv20246100
- AET4Gv20770900
- AET4Gv20771100
- AET4Gv20811400
- AET4Gv20822500
- AET5Gv20345600
- AET6Gv20668700
- AET7Gv20036400
- AET7Gv20042500
- AET7Gv21128500
